Pathway: Purine metabolism - Companilactobacillus crustorum
KEGG pathway lct00230
Organism: Companilactobacillus crustorum (Prokaryotes > Bacteria > Bacilli > Companilactobacillus)
Projected from a reference pathway through KEGG orthologs, so not all of it need apply to this organism.
Class: Metabolism > Nucleotide metabolism

De novo purine biosynthesis, PRPP + glutamine => IMP (module M00048, complete in this genome):
1) 5-Phospho-alpha-D-ribose 1-diphosphate + L-Glutamine => 5-Phosphoribosylamine. 5-Phosphoribosylamine + Diphosphate + L-Glutamate <=> L-Glutamine + 5-Phospho-alpha-D-ribose 1-diphosphate + H2O (R01072, EC 2.4.2.14). Catalysed by amidophosphoribosyltransferase: BI355_0882.
2) 5-Phosphoribosylamine => 5'-Phosphoribosylglycinamide. ATP + 5-Phosphoribosylamine + Glycine <=> ADP + Orthophosphate + 5'-Phosphoribosylglycinamide (R04144, EC 6.3.4.13). Catalysed by phosphoribosylamine---glycine ligase: BI355_0886.
3) 5'-Phosphoribosylglycinamide => 5'-Phosphoribosyl-N-formylglycinamide. 10-Formyltetrahydrofolate + 5'-Phosphoribosylglycinamide <=> Tetrahydrofolate + 5'-Phosphoribosyl-N-formylglycinamide (R04325, EC 2.1.2.2). Catalysed by phosphoribosylglycinamide formyltransferase 1: BI355_0884.
4) 5'-Phosphoribosyl-N-formylglycinamide => 2-(Formamido)-N1-(5'-phosphoribosyl)acetamidine. ATP + 5'-Phosphoribosyl-N-formylglycinamide + L-Glutamine + H2O <=> ADP + Orthophosphate + 2-(Formamido)-N1-(5'-phosphoribosyl)acetamidine + L-Glutamate (R04463, EC 6.3.5.3). Catalysed by phosphoribosylformylglycinamidine synthase subunit PurS: BI355_0879; phosphoribosylformylglycinamidine synthase subunit PurQ / glutaminase: BI355_0880; phosphoribosylformylglycinamidine synthase subunit PurL: BI355_0881.
5) 2-(Formamido)-N1-(5'-phosphoribosyl)acetamidine => Aminoimidazole ribotide. ATP + 2-(Formamido)-N1-(5'-phosphoribosyl)acetamidine <=> ADP + Orthophosphate + Aminoimidazole ribotide (R04208, EC 6.3.3.1). Catalysed by phosphoribosylformylglycinamidine cyclo-ligase: BI355_0883.
6) Aminoimidazole ribotide => 5-Carboxyamino-1-(5-phospho-D-ribosyl)imidazole. ATP + Aminoimidazole ribotide + HCO3- <=> ADP + Orthophosphate + 5-Carboxyamino-1-(5-phospho-D-ribosyl)imidazole (R07404, EC 6.3.4.18). Catalysed by 5-(carboxyamino)imidazole ribonucleotide synthase: BI355_0877, BI355_1723.
7) 5-Carboxyamino-1-(5-phospho-D-ribosyl)imidazole <=> 1-(5-Phospho-D-ribosyl)-5-amino-4-imidazolecarboxylate (R07405, EC 5.4.99.18). Catalysed by 5-(carboxyamino)imidazole ribonucleotide mutase: BI355_0876.
8) 1-(5-Phospho-D-ribosyl)-5-amino-4-imidazolecarboxylate <=> 1-(5'-Phosphoribosyl)-5-amino-4-(N-succinocarboxamide)-imidazole. ATP + 1-(5-Phospho-D-ribosyl)-5-amino-4-imidazolecarboxylate + L-Aspartate <=> ADP + Orthophosphate + 1-(5'-Phosphoribosyl)-5-amino-4-(N-succinocarboxamide)-imidazole (R04591, EC 6.3.2.6). Catalysed by phosphoribosylaminoimidazole-succinocarboxamide synthase: BI355_0878.
9) 1-(5'-Phosphoribosyl)-5-amino-4-(N-succinocarboxamide)-imidazole <=> 1-(5'-Phosphoribosyl)-5-amino-4-imidazolecarboxamide. 1-(5'-Phosphoribosyl)-5-amino-4-(N-succinocarboxamide)-imidazole <=> Fumarate + 1-(5'-Phosphoribosyl)-5-amino-4-imidazolecarboxamide (R04559, EC 4.3.2.2). Catalysed by adenylosuccinate lyase: BI355_1722.
10) 1-(5'-Phosphoribosyl)-5-amino-4-imidazolecarboxamide => 1-(5'-Phosphoribosyl)-5-formamido-4-imidazolecarboxamide. 10-Formyltetrahydrofolate + 1-(5'-Phosphoribosyl)-5-amino-4-imidazolecarboxamide <=> Tetrahydrofolate + 1-(5'-Phosphoribosyl)-5-formamido-4-imidazolecarboxamide (R04560, EC 2.1.2.3). Catalysed by phosphoribosylaminoimidazolecarboxamide formyltransferase / IMP cyclohydrolase: BI355_0885.
11) 1-(5'-Phosphoribosyl)-5-formamido-4-imidazolecarboxamide <=> IMP. IMP + H2O <=> 1-(5'-Phosphoribosyl)-5-formamido-4-imidazolecarboxamide (R01127, EC 3.5.4.10). Catalysed by phosphoribosylaminoimidazolecarboxamide formyltransferase / IMP cyclohydrolase: BI355_0885.

Guanine ribonucleotide biosynthesis, IMP => GDP,GTP (module M00050, partly present):
1) IMP => Xanthosine 5'-phosphate. IMP + NAD+ + H2O <=> Xanthosine 5'-phosphate + NADH + H+ (R01130, EC 1.1.1.205). Catalysed by IMP dehydrogenase: BI355_0078.
2) Xanthosine 5'-phosphate => GMP. ATP + Xanthosine 5'-phosphate + Ammonia <=> AMP + Diphosphate + GMP (R01230, EC 6.3.5.2). Catalysed by GMP synthase (glutamine-hydrolysing): BI355_2069. Alternatively: ATP + Xanthosine 5'-phosphate + L-Glutamine + H2O <=> AMP + Diphosphate + GMP + L-Glutamate (R01231, EC 6.3.5.2). Catalysed by GMP synthase (glutamine-hydrolysing): BI355_2069.
3) GMP <=> GDP. ATP + GMP <=> ADP + GDP (R00332, EC 2.7.4.8). Catalysed by guanylate kinase: BI355_0837, BI355_2177.
4) GDP <=> GTP. Reaction R00330. No gene is listed for this step.

Adenine ribonucleotide biosynthesis, IMP => ADP,ATP (module M00049, partly present):
1) IMP => N6-(1,2-Dicarboxyethyl)-AMP. GTP + IMP + L-Aspartate <=> GDP + Orthophosphate + N6-(1,2-Dicarboxyethyl)-AMP (R01135, EC 6.3.4.4). Catalysed by adenylosuccinate synthase: BI355_2207.
2) N6-(1,2-Dicarboxyethyl)-AMP => AMP. N6-(1,2-Dicarboxyethyl)-AMP <=> Fumarate + AMP (R01083, EC 4.3.2.2). Catalysed by adenylosuccinate lyase: BI355_1722.
3) AMP <=> ADP. ATP + AMP <=> 2 ADP (R00127, EC 2.7.4.3). Catalysed by adenylate kinase: BI355_0427.
4) ADP <=> ATP. Reaction R00331. No gene is listed for this step.

Further reactions:
  Guanine => Xanthine. Guanine + H2O <=> Xanthine + Ammonia (R01676, EC 3.5.4.3). Catalysed by guanine deaminase: BI355_0074, BI355_1208.
  D-Ribose 5-phosphate => 5-Phospho-alpha-D-ribose 1-diphosphate. ATP + D-Ribose 5-phosphate <=> AMP + 5-Phospho-alpha-D-ribose 1-diphosphate (R01049, EC 2.7.6.1). Catalysed by ribose-phosphate pyrophosphokinase: BI355_0254, BI355_0356.
  1-(5'-Phosphoribosyl)-5-amino-4-imidazolecarboxamide <=> 5-Amino-4-imidazolecarboxyamide. 1-(5'-Phosphoribosyl)-5-amino-4-imidazolecarboxamide + Diphosphate <=> 5-Amino-4-imidazolecarboxyamide + 5-Phospho-alpha-D-ribose 1-diphosphate (R04378, EC 2.4.2.7). Catalysed by adenine phosphoribosyltransferase: BI355_0916.
  Adenine => Hypoxanthine. Adenine + H2O <=> Hypoxanthine + Ammonia (R01244, EC 3.5.4.2). Catalysed by adenine deaminase: BI355_0014.
  Hypoxanthine => IMP. IMP + Diphosphate <=> Hypoxanthine + 5-Phospho-alpha-D-ribose 1-diphosphate (R01132, EC 2.4.2.8). Catalysed by hypoxanthine phosphoribosyltransferase: BI355_0388.
  dAMP <=> dADP. ATP + dAMP <=> ADP + dADP (R01547, EC 2.7.4.3). Catalysed by adenylate kinase: BI355_0427.
  AMP <=> Adenine. AMP + Diphosphate <=> Adenine + 5-Phospho-alpha-D-ribose 1-diphosphate (R00190, EC 2.4.2.7). Catalysed by adenine phosphoribosyltransferase: BI355_0916.
  Xanthine => Xanthosine 5'-phosphate. Xanthosine 5'-phosphate + Diphosphate <=> Xanthine + 5-Phospho-alpha-D-ribose 1-diphosphate (R02142, EC 2.4.2.22, 2.4.2.8). Catalysed by hypoxanthine phosphoribosyltransferase: BI355_0388; xanthine phosphoribosyltransferase: BI355_1724.
  Carbamoyl phosphate => HCO3- + Ammonia. ATP + Ammonia + HCO3- <=> ADP + Carbamoyl phosphate + H2O (R00150, EC 2.7.2.2). Catalysed by carbamate kinase: BI355_0745.
  P1,P4-Bis(5'-adenosyl)tetraphosphate => ADP. P1,P4-Bis(5'-adenosyl)tetraphosphate + H2O <=> 2 ADP (R00125, EC 3.6.1.41). Catalysed by bis(5'-nucleosyl)-tetraphosphatase (symmetrical): BI355_0787.
  ADP => dADP. dADP + Thioredoxin disulfide + H2O <=> Thioredoxin + ADP (R02017, EC 1.17.4.1). Catalysed by ribonucleoside-diphosphate reductase alpha chain: BI355_2182; ribonucleoside-diphosphate reductase beta chain: BI355_2183.
  3',5'-Cyclic AMP => AMP. 3',5'-Cyclic AMP + H2O <=> AMP (R00191, EC 3.1.4.53). Catalysed by 3',5'-cyclic-AMP phosphodiesterase: BI355_1127.
  ATP => dATP. ATP + Formate <=> dATP + CO2 + H2O (R11634, EC 1.1.98.6). Catalysed by ribonucleoside-triphosphate reductase (formate): BI355_1461.
  GMP => IMP. IMP + Ammonia + NADP+ <=> GMP + NADPH + H+ (R01134, EC 1.7.1.7). Catalysed by GMP reductase: BI355_1435.
  Guanine => GMP. GMP + Diphosphate <=> Guanine + 5-Phospho-alpha-D-ribose 1-diphosphate (R01229, EC 2.4.2.22, 2.4.2.8). Catalysed by hypoxanthine phosphoribosyltransferase: BI355_0388; xanthine phosphoribosyltransferase: BI355_1724.
  GDP => dGDP. dGDP + Thioredoxin disulfide + H2O <=> GDP + Thioredoxin (R02019, EC 1.17.4.1). Catalysed by ribonucleoside-diphosphate reductase alpha chain: BI355_2182; ribonucleoside-diphosphate reductase beta chain: BI355_2183.
  dGTP => dGMP. dGTP + H2O <=> dGMP + Diphosphate (R01855, EC 3.6.1.-). Catalysed by XTP/dITP diphosphohydrolase: BI355_0570.
  dGMP <=> dGDP. ATP + dGMP <=> ADP + dGDP (R02090, EC 2.7.4.8). Catalysed by guanylate kinase: BI355_0837, BI355_2177.
  N6-Succino-2-amino-2'-deoxyadenylate => dZMP. N6-Succino-2-amino-2'-deoxyadenylate <=> dZMP + Fumarate (R12851, EC 4.3.2.2). Catalysed by adenylosuccinate lyase: BI355_1722.
  dZMP => dZDP. dZMP + ATP <=> dZDP + ADP (R12852, EC 2.7.4.8). Catalysed by guanylate kinase: BI355_0837, BI355_2177.
  GTP => Guanosine 3'-diphosphate 5'-triphosphate. ATP + GTP <=> AMP + Guanosine 3'-diphosphate 5'-triphosphate (R00429, EC 2.7.6.5). Catalysed by GTP diphosphokinase / guanosine-3',5'-bis(diphosphate) 3'-diphosphatase: BI355_1007; GTP pyrophosphokinase: BI355_0289, BI355_1581.
  Guanosine 3'-diphosphate 5'-triphosphate <=> Guanosine 3',5'-bis(diphosphate). Guanosine 3'-diphosphate 5'-triphosphate + H2O <=> Guanosine 3',5'-bis(diphosphate) + Orthophosphate (R03409, EC 3.6.1.11, 3.6.1.40). Catalysed by exopolyphosphatase / guanosine-5'-triphosphate,3'-diphosphate pyrophosphatase: BI355_0345.
  Guanosine 3',5'-bis(diphosphate) <=> GDP. Guanosine 3',5'-bis(diphosphate) + H2O <=> GDP + Diphosphate (R00336, EC 3.1.7.2). Catalysed by GTP diphosphokinase / guanosine-3',5'-bis(diphosphate) 3'-diphosphatase: BI355_1007.
  GTP => dGTP. GTP + Formate <=> dGTP + CO2 + H2O (R11633, EC 1.1.98.6). Catalysed by ribonucleoside-triphosphate reductase (formate): BI355_1461.
  ITP => IMP. ITP + H2O <=> IMP + Diphosphate (R00720, EC 3.6.1.66). Catalysed by XTP/dITP diphosphohydrolase: BI355_0570.
  ADP-ribose => D-Ribose 5-phosphate. ADP-ribose + H2O <=> AMP + D-Ribose 5-phosphate (R01054, EC 3.6.1.13, 3.6.1.-). Catalysed by ADP-ribose diphosphatase: BI355_1280.
  alpha-D-Ribose 1-phosphate <=> D-Ribose 5-phosphate (R01057, EC 5.4.2.2). Catalysed by phosphoglucomutase: BI355_1528.
  XTP => Xanthosine 5'-phosphate. XTP + H2O <=> Xanthosine 5'-phosphate + Diphosphate (R02720, EC 3.6.1.66). Catalysed by XTP/dITP diphosphohydrolase: BI355_0570.
  dITP => 2'-Deoxyinosine 5'-phosphate. dITP + H2O <=> 2'-Deoxyinosine 5'-phosphate + Diphosphate (R03531, EC 3.6.1.66). Catalysed by XTP/dITP diphosphohydrolase: BI355_0570.
  2',3'-Cyclic AMP => 3'-AMP. 2',3'-Cyclic AMP + H2O <=> 3'-AMP (R03537, EC 3.1.4.16). Catalysed by 2',3'-cyclic-nucleotide 2'-phosphodiesterase: BI355_0546.
  2',3'-Cyclic GMP => Guanosine 3'-phosphate. 2',3'-Cyclic GMP + H2O <=> Guanosine 3'-phosphate (R05135, EC 3.1.4.16). Catalysed by 2',3'-cyclic-nucleotide 2'-phosphodiesterase: BI355_0546.

Modules complete in this genome:
  De novo purine biosynthesis, PRPP + glutamine => IMP (M00048)
  PRPP biosynthesis, ribose-5P => PRPP (M00005)
